L-tyrosine biosynthesis in Paenibacillus albicereus

Class: Amino-acid biosynthesis. Proteins placed by automatic annotation (unreviewed entries).

Sub-pathway: (4-hydroxyphenyl)pyruvate from prephenate (NAD(+) route)
Step 1 of 1: prephenate dehydrogenase (EC 1.3.1.12). Genes: HGI30_10190 (A0A6H2GWS9)
  prephenate + NAD(+) = 3-(4-hydroxyphenyl)pyruvate + CO2 + NADH [RHEA:13869]
